L-lysine biosynthesis via DAP pathway in Castellaniella defragrans 65Phen

Class: Amino-acid biosynthesis. Proteins placed by automatic annotation (unreviewed entries).

Sub-pathway: (S)-tetrahydrodipicolinate from L-aspartate
Step 1 of 4: aspartate kinase (EC 2.7.2.4). Genes: BN940_04891 (W8WUR0)
  L-aspartate + ATP = 4-phospho-L-aspartate + ADP [RHEA:23776]
Step 2 of 4: aspartate-semialdehyde dehydrogenase (EC 1.2.1.11). Genes: BN940_09706 (W8X4I0)
  L-aspartate 4-semialdehyde + phosphate + NADP(+) = 4-phospho-L-aspartate + NADPH + H(+) [RHEA:24284]
Step 3 of 4: 4-hydroxy-tetrahydrodipicolinate synthase (EC 4.3.3.7). Genes: dapA (BN940_04666, W8WUL6), dapA (BN940_17226, W8X1A7)
  L-aspartate 4-semialdehyde + pyruvate = (2S,4S)-4-hydroxy-2,3,4,5-tetrahydrodipicolinate + H2O + H(+) [RHEA:34171]
Step 4 of 4: 4-hydroxy-tetrahydrodipicolinate reductase (EC 1.17.1.8). Genes: dapB (BN940_06596, W8X2V2)
  (S)-2,3,4,5-tetrahydrodipicolinate + NAD(+) + H2O = (2S,4S)-4-hydroxy-2,3,4,5-tetrahydrodipicolinate + NADH + H(+) [RHEA:35323]
  (S)-2,3,4,5-tetrahydrodipicolinate + NADP(+) + H2O = (2S,4S)-4-hydroxy-2,3,4,5-tetrahydrodipicolinate + NADPH + H(+) [RHEA:35331]

Sub-pathway: DL-2,6-diaminopimelate from (S)-tetrahydrodipicolinate
Step 1 of 1: diaminopimelate dehydrogenase (EC 1.4.1.16). Genes: BN940_07121 (W8X3N7)
  meso-2,6-diaminopimelate + NADP(+) + H2O = (S)-2-amino-6-oxoheptanedioate + NH4(+) + NADPH + H(+) [RHEA:13561]

Sub-pathway: LL-2,6-diaminopimelate from (S)-tetrahydrodipicolinate (succinylase route)
Step 1 of 3: 2,3,4,5-tetrahydropyridine-2,6-dicarboxylate N-succinyltransferase (EC 2.3.1.117). Genes: dapD (BN940_11271, W8WYA4)
  (S)-2,3,4,5-tetrahydrodipicolinate + succinyl-CoA + H2O = (S)-2-succinylamino-6-oxoheptanedioate + CoA [RHEA:17325]
Step 3 of 3: succinyl-diaminopimelate desuccinylase (EC 3.5.1.18). Genes: dapE (BN940_11276, W8WYR3)
  N-succinyl-(2S,6S)-2,6-diaminopimelate + H2O = (2S,6S)-2,6-diaminopimelate + succinate [RHEA:22608]

Sub-pathway: DL-2,6-diaminopimelate from LL-2,6-diaminopimelate
Step 1 of 1: diaminopimelate epimerase (EC 5.1.1.7). Genes: dapF (BN940_02286, W8WTB1)
  (2S,6S)-2,6-diaminopimelate = meso-2,6-diaminopimelate [RHEA:15393]

Sub-pathway: L-lysine from DL-2,6-diaminopimelate
Step 1 of 1: diaminopimelate decarboxylase (EC 4.1.1.20). Genes: lysA (BN940_01851, W8X1R9)
  meso-2,6-diaminopimelate + H(+) = L-lysine + CO2 [RHEA:15101]
